Lipoic acid metabolism - Salinimicrobium tongyeongense
KEGG pathway sahn00785
Organism: Salinimicrobium tongyeongense (Prokaryotes > Bacteria > Bacteroidota > Salinimicrobium)
Genes are placed on KEGG's reference pathway by orthology. The organism may not use every step.
Only part of this genome's gene assignments is listed here.
Class: Metabolism > Metabolism of cofactors and vitamins

[Pyruvate oxidation, pyruvate => acetyl-CoA (module M00307, complete in this genome)]
(1) Pyruvate + Thiamin diphosphate => 2-(alpha-Hydroxyethyl)thiamine diphosphate. Pyruvate + Thiamin diphosphate <=> 2-(alpha-Hydroxyethyl)thiamine diphosphate + CO2 (R00014, EC 1.2.4.1). Catalysed by pyruvate dehydrogenase E1 component subunit alpha: pdhA (JRG66_09805); pyruvate dehydrogenase E1 component subunit beta: JRG66_04735.
(2) 2-(alpha-Hydroxyethyl)thiamine diphosphate + Enzyme N6-(lipoyl)lysine <=> [Dihydrolipoyllysine-residue acetyltransferase] S-acetyldihydrolipoyllysine + Thiamin diphosphate (R03270, EC 1.2.4.1). Catalysed by pyruvate dehydrogenase E1 component subunit alpha: pdhA; pyruvate dehydrogenase E1 component subunit beta: JRG66_04735.
(3) [Dihydrolipoyllysine-residue acetyltransferase] S-acetyldihydrolipoyllysine => Acetyl-CoA + Enzyme N6-(dihydrolipoyl)lysine. Acetyl-CoA + Enzyme N6-(dihydrolipoyl)lysine <=> CoA + [Dihydrolipoyllysine-residue acetyltransferase] S-acetyldihydrolipoyllysine (R02569, EC 2.3.1.12). Catalysed by pyruvate dehydrogenase E2 component (dihydrolipoyllysine-residue acetyltransferase): JRG66_09810.
* Alternative to steps 1-3: Pyruvate => Acetyl-CoA. Pyruvate + CoA + NAD+ <=> Acetyl-CoA + CO2 + NADH + H+ (R00209, EC 1.2.1.104). Catalysed by pyruvate dehydrogenase E1 component subunit alpha: pdhA; pyruvate dehydrogenase E1 component subunit beta: JRG66_04735; dihydrolipoyl dehydrogenase: lpdA (JRG66_00670), lpdA (JRG66_02350); pyruvate dehydrogenase E2 component (dihydrolipoyllysine-residue acetyltransferase): JRG66_09810.
(4) Enzyme N6-(dihydrolipoyl)lysine <=> Enzyme N6-(lipoyl)lysine. Enzyme N6-(dihydrolipoyl)lysine + NAD+ <=> Enzyme N6-(lipoyl)lysine + NADH + H+ (R07618, EC 1.8.1.4). Catalysed by dihydrolipoyl dehydrogenase: lpdA.

[Lipoic acid biosynthesis, plants and bacteria, octanoyl-ACP => dihydrolipoyl-E2/H (module M00881, complete in this genome)]
(1) Octanoyl-[acp] => [Lipoyl-carrier protein E2]-N6-octanoyl-L-lysine. Octanoyl-[acp] + Lipoyl-carrier protein E2 <=> [Lipoyl-carrier protein E2]-N6-octanoyl-L-lysine + Acyl-carrier protein (R12427, EC 2.3.1.181). Catalysed by lipoyl(octanoyl) transferase: lipB (JRG66_09655).
(2) [Lipoyl-carrier protein E2]-N6-octanoyl-L-lysine => Enzyme N6-(dihydrolipoyl)lysine. [Lipoyl-carrier protein E2]-N6-octanoyl-L-lysine + [Fe-S] cluster scaffold protein carrying a [4Fe-4S]2+ cluster + 2 S-Adenosyl-L-methionine + 2 Reduced [2Fe-2S] ferredoxin + 8 H+ <=> Enzyme N6-(dihydrolipoyl)lysine + [Fe-S] cluster scaffold protein + 2 Hydrogen sulfide + 4 Fe2+ + 2 L-Methionine + 2 5'-Deoxyadenosine + 2 Oxidized [2Fe-2S] ferredoxin (R12423, EC 2.8.1.8). Catalysed by lipoyl synthase: lipA (JRG66_10495).
(3) From the substrate of step 1: Octanoyl-[acp] => [Glycine cleavage system H]-N6-octanoyl-L-lysine. Octanoyl-[acp] + Glycine cleavage system H <=> [Glycine cleavage system H]-N6-octanoyl-L-lysine + Acyl-carrier protein (R12428, EC 2.3.1.181). Catalysed by lipoyl(octanoyl) transferase: lipB.
(4) [Glycine cleavage system H]-N6-octanoyl-L-lysine => Dihydrolipoylprotein. [Glycine cleavage system H]-N6-octanoyl-L-lysine + [Fe-S] cluster scaffold protein carrying a [4Fe-4S]2+ cluster + 2 S-Adenosyl-L-methionine + 2 Reduced [2Fe-2S] ferredoxin + 8 H+ <=> Dihydrolipoylprotein + [Fe-S] cluster scaffold protein + 2 Hydrogen sulfide + 4 Fe2+ + 2 L-Methionine + 2 5'-Deoxyadenosine + 2 Oxidized [2Fe-2S] ferredoxin (R12424, EC 2.8.1.8). Catalysed by lipoyl synthase: lipA.

[Glycine cleavage system (module M00621, complete in this genome)]
(1) Glycine + Lipoylprotein <=> [Protein]-S8-aminomethyldihydrolipoyllysine + CO2 (R03425, EC 1.4.4.2). Catalysed by glycine cleavage system P protein (glycine dehydrogenase): gcvP (JRG66_09870).
(2) [Protein]-S8-aminomethyldihydrolipoyllysine + Tetrahydrofolate <=> Dihydrolipoylprotein + 5,10-Methylenetetrahydrofolate + Ammonia (R04125, EC 2.1.2.10). Catalysed by glycine cleavage system T protein (aminomethyltransferase): gcvT (JRG66_11985).
(3) Dihydrolipoylprotein <=> Lipoylprotein. Dihydrolipoylprotein + NAD+ <=> Lipoylprotein + NADH + H+ (R03815, EC 1.8.1.4). Catalysed by dihydrolipoyl dehydrogenase: lpdA.
(4) From the substrate of step 2: Glycine + Tetrahydrofolate => Ammonia + 5,10-Methylenetetrahydrofolate. Glycine + Tetrahydrofolate + NAD+ <=> 5,10-Methylenetetrahydrofolate + Ammonia + CO2 + NADH + H+ (R01221, EC 1.4.1.27). Catalysed by glycine cleavage system P protein (glycine dehydrogenase): gcvP; dihydrolipoyl dehydrogenase: lpdA; glycine cleavage system T protein (aminomethyltransferase): gcvT; glycine cleavage system H protein: gcvH (JRG66_05345).

[Further reactions]
* 2-Oxoglutarate + Thiamin diphosphate => 3-Carboxy-1-hydroxypropyl-ThPP. 2-Oxoglutarate + Thiamin diphosphate <=> 3-Carboxy-1-hydroxypropyl-ThPP + CO2 (R00621, EC 1.2.4.2). Catalysed by 2-oxoglutarate dehydrogenase E1 component: JRG66_08610.
* 3-Carboxy-1-hydroxypropyl-ThPP + Enzyme N6-(lipoyl)lysine <=> [Dihydrolipoyllysine-residue succinyltransferase] S-succinyldihydrolipoyllysine + Thiamin diphosphate (R03316, EC 1.2.4.2). Catalysed by 2-oxoglutarate dehydrogenase E1 component: JRG66_08610.
* Links Thiamin diphosphate + 3-Methyl-2-oxobutanoic acid and 2-Methyl-1-hydroxypropyl-ThPP. 3-Methyl-2-oxobutanoic acid + Thiamin diphosphate <=> 2-Methyl-1-hydroxypropyl-ThPP + CO2 (R07599, EC 1.2.4.4). Catalysed by 2-oxoisovalerate dehydrogenase E1 component: JRG66_14725.
* Links 2-Methyl-1-hydroxypropyl-ThPP + Enzyme N6-(lipoyl)lysine and Thiamin diphosphate + [Dihydrolipoyllysine-residue (2-methylpropanoyl)transferase] S-(2-methylpropanoyl)dihydrolipoyllysine. 2-Methyl-1-hydroxypropyl-ThPP + Enzyme N6-(lipoyl)lysine <=> [Dihydrolipoyllysine-residue (2-methylpropanoyl)transferase] S-(2-methylpropanoyl)dihydrolipoyllysine + Thiamin diphosphate (R07600, EC 1.2.4.4). Catalysed by 2-oxoisovalerate dehydrogenase E1 component: JRG66_14725.
* Links Thiamin diphosphate + 4-Methyl-2-oxopentanoate and 3-Methyl-1-hydroxybutyl-ThPP. 4-Methyl-2-oxopentanoate + Thiamin diphosphate <=> 3-Methyl-1-hydroxybutyl-ThPP + CO2 (R07601, EC 1.2.4.4). Catalysed by 2-oxoisovalerate dehydrogenase E1 component: JRG66_14725.
* Links 3-Methyl-1-hydroxybutyl-ThPP + Enzyme N6-(lipoyl)lysine and Thiamin diphosphate + [Dihydrolipoyllysine-residue (2-methylpropanoyl)transferase] S-(3-methylbutanoyl)dihydrolipoyllysine. 3-Methyl-1-hydroxybutyl-ThPP + Enzyme N6-(lipoyl)lysine <=> [Dihydrolipoyllysine-residue (2-methylpropanoyl)transferase] S-(3-methylbutanoyl)dihydrolipoyllysine + Thiamin diphosphate (R07602, EC 1.2.4.4). Catalysed by 2-oxoisovalerate dehydrogenase E1 component: JRG66_14725.
* Links Thiamin diphosphate + (S)-3-Methyl-2-oxopentanoic acid and 2-Methyl-1-hydroxybutyl-ThPP. (S)-3-Methyl-2-oxopentanoic acid + Thiamin diphosphate <=> 2-Methyl-1-hydroxybutyl-ThPP + CO2 (R07603, EC 1.2.4.4). Catalysed by 2-oxoisovalerate dehydrogenase E1 component: JRG66_14725.
* Links 2-Methyl-1-hydroxybutyl-ThPP + Enzyme N6-(lipoyl)lysine and Thiamin diphosphate + [Dihydrolipoyllysine-residue (2-methylpropanoyl)transferase] S-(2-methylbutanoyl)dihydrolipoyllysine. 2-Methyl-1-hydroxybutyl-ThPP + Enzyme N6-(lipoyl)lysine <=> [Dihydrolipoyllysine-residue (2-methylpropanoyl)transferase] S-(2-methylbutanoyl)dihydrolipoyllysine + Thiamin diphosphate (R07604, EC 1.2.4.4). Catalysed by 2-oxoisovalerate dehydrogenase E1 component: JRG66_14725.
* [Dihydrolipoyllysine-residue succinyltransferase] S-glutaryldihydrolipoyllysine => Enzyme N6-(dihydrolipoyl)lysine + Glutaryl-CoA. Glutaryl-CoA + Enzyme N6-(dihydrolipoyl)lysine <=> CoA + [Dihydrolipoyllysine-residue succinyltransferase] S-glutaryldihydrolipoyllysine (R02571, EC 2.3.1.61). Catalysed by 2-oxoglutarate dehydrogenase E2 component (dihydrolipoamide succinyltransferase): odhB (JRG66_08615), JRG66_12490.
* [Dihydrolipoyllysine-residue succinyltransferase] S-succinyldihydrolipoyllysine => Succinyl-CoA + Enzyme N6-(dihydrolipoyl)lysine. Succinyl-CoA + Enzyme N6-(dihydrolipoyl)lysine <=> CoA + [Dihydrolipoyllysine-residue succinyltransferase] S-succinyldihydrolipoyllysine (R02570, EC 2.3.1.61). Catalysed by 2-oxoglutarate dehydrogenase E2 component (dihydrolipoamide succinyltransferase): odhB, JRG66_12490.
* (R)-Lipoate => Lipoyl-AMP. ATP + (R)-Lipoate <=> Diphosphate + Lipoyl-AMP (R07770, EC 6.3.1.20). Catalysed by lipoate---protein ligase: JRG66_06905.
* Octanoic acid => [Lipoyl-carrier protein E2]-N6-octanoyl-L-lysine. ATP + Octanoic acid + Lipoyl-carrier protein E2 <=> [Lipoyl-carrier protein E2]-N6-octanoyl-L-lysine + AMP + Diphosphate (R12429, EC 6.3.1.20). Catalysed by lipoate---protein ligase: JRG66_06905.
* (R)-Lipoate => Lipoylprotein. ATP + (R)-Lipoate + Glycine cleavage system H <=> Lipoylprotein + AMP + Diphosphate (R12433, EC 6.3.1.20). Catalysed by lipoate---protein ligase: JRG66_06905.
* Dihydrolipoate => Dihydrolipoyl-AMP. ATP + Dihydrolipoate <=> Dihydrolipoyl-AMP + Diphosphate (R12434). Catalysed by lipoate---protein ligase: JRG66_06905.
* (R)-Lipoate => Enzyme N6-(lipoyl)lysine. ATP + (R)-Lipoate + Lipoyl-carrier protein E2 <=> Enzyme N6-(lipoyl)lysine + AMP + Diphosphate (R12449, EC 6.3.1.20). Catalysed by lipoate---protein ligase: JRG66_06905.

[Modules complete in this genome]
* Glycine cleavage system (M00621)
* Pyruvate oxidation, pyruvate => acetyl-CoA (M00307)
* Lipoic acid biosynthesis, plants and bacteria, octanoyl-ACP => dihydrolipoyl-E2/H (M00881)
